Organism: Chenopodium quinoa
Source: MapMan bin assignment (PLAZA 5.0)

Microtubule-destabilizing kinesin (2):
LOC110715728, LOC110721838

MAPKK-kinase (2):
AUR62038080, AUR62038175

MAPK-kinase (3):
AUR62010876, AUR62021389, LOC110711874

MAP-kinase (8):
- AUR62010733
- LOC110701605 (mitogen-activated protein kinase 3-like)
- LOC110711858 (mitogen-activated protein kinase 3-like)
- LOC110711875 (mitogen-activated protein kinase 13-like)
- LOC110717895 (mitogen-activated protein kinase homolog MMK1)
- LOC110731570 (mitogen-activated protein kinase homolog MMK2)
- LOC110738704 (mitogen-activated protein kinase homolog MMK1-like)
- LOC110740333 (mitogen-activated protein kinase homolog NTF6-like)

MapMan bin: Cell cycle organisation > cytokinesis > phragmoplast disassembly > NACK-PQR signalling pathway
Identifier: 13.4.4.1
Parent bin: Cell cycle organisation > cytokinesis > phragmoplast disassembly
Child terms with annotated genes: Cell cycle organisation > cytokinesis > phragmoplast disassembly > NACK-PQR signalling pathway > microtubule-destabilizing kinesin (NACK) (2); Cell cycle organisation > cytokinesis > phragmoplast disassembly > NACK-PQR signalling pathway > MAPKK-kinase (NPK/ANP) (2); Cell cycle organisation > cytokinesis > phragmoplast disassembly > NACK-PQR signalling pathway > MAPK-kinase (NQK/ANQ) (3); Cell cycle organisation > cytokinesis > phragmoplast disassembly > NACK-PQR signalling pathway > MAP-kinase (NRK/MPK) (8)
